Organism: Brevibacterium iodinum ATCC 49514. Proteins placed by automatic annotation (unreviewed entries).

Member: coproporphyrinogen III oxidase (coproporphyrin-forming) (EC 1.3.3.15). Genes: BI49514_02681 (A0A2H1K4N9)
  coproporphyrinogen III + 3 O2 = coproporphyrin III + 3 H2O2 [RHEA:43436]
Member: coproporphyrin ferrochelatase (EC 4.99.1.9). Genes: cpfC (BI49514_02664, A0A2H1K473)
  Fe-coproporphyrin III + 2 H(+) = coproporphyrin III + Fe(2+) [RHEA:49572]

Pathway: protoheme biosynthesis (porphyrin-containing compound metabolism) in Brevibacterium iodinum ATCC 49514.
